Pyruvate fermentation in Liquorilactobacillus nagelii

Class: Fermentation. Proteins placed by automatic annotation (unreviewed entries).

Sub-pathway: formate from pyruvate
Step 1 of 1: formate C-acetyltransferase (EC 2.3.1.54). Genes: BSQ50_04390 (A0A3S6QUP4)
  formate + acetyl-CoA = pyruvate + CoA [RHEA:11844]
